Organism: Eragrostis curvula
Source: MapMan bin assignment (PLAZA 5.0)

Genes assigned to this bin (5):
EJB05_03063, EJB05_56777, EJB05_15420, EJB05_15459, EJB05_04014

MapMan bin: Chromatin organisation > DNA methylation > RNA-independent DNA methylation > DNA methyltransferase (MET)
Identifier: 12.5.2.2
Parent bin: Chromatin organisation > DNA methylation > RNA-independent DNA methylation
